A KEGG organism pathway
Organism: Candidatus Electrothrix scaldis (Prokaryotes > Bacteria > Thermodesulfobacteriota > Electrothrix)
Derived from the reference map by orthology, which does not show that the pathway is active here.

Reaction sequence 1:
(1) Tetrahydrofolate <=> 5,10-Methylenetetrahydrofolate. 5,10-Methylenetetrahydrofolate + Glycine + H2O <=> Tetrahydrofolate + L-Serine (R00945, EC 2.1.2.1). Catalysed by glycine hydroxymethyltransferase: glyA (SD837_03715).
(2) 5,10-Methylenetetrahydrofolate <=> 5,10-Methenyltetrahydrofolate. 5,10-Methylenetetrahydrofolate + NADP+ <=> 5,10-Methenyltetrahydrofolate + NADPH (R01220, EC 1.5.1.5). Catalysed by methylenetetrahydrofolate dehydrogenase (NADP+) / methenyltetrahydrofolate cyclohydrolase: folD (SD837_08535).
(3) 5,10-Methenyltetrahydrofolate <=> 10-Formyltetrahydrofolate. 5,10-Methenyltetrahydrofolate + H2O <=> 10-Formyltetrahydrofolate + H+ (R01655, EC 3.5.4.9). Catalysed by methylenetetrahydrofolate dehydrogenase (NADP+) / methenyltetrahydrofolate cyclohydrolase: folD.
(4) 10-Formyltetrahydrofolate <=> Tetrahydrofolate. Tetrahydrofolate + Formate + ATP <=> ADP + Orthophosphate + 10-Formyltetrahydrofolate (R00943, EC 6.3.4.3). Catalysed by formate--tetrahydrofolate ligase: SD837_05065.

Reaction sequence 2:
(1) L-Methionine => S-Adenosyl-L-methionine. Orthophosphate + Diphosphate + S-Adenosyl-L-methionine <=> ATP + L-Methionine + H2O (R00177, EC 2.5.1.6). Catalysed by S-adenosylmethionine synthetase: metK (SD837_15195).
(2) S-Adenosyl-L-methionine => S-Adenosyl-L-homocysteine. S-Adenosyl-L-methionine + DNA cytosine <=> S-Adenosyl-L-homocysteine + 5-Methylcytosine in DNA (R04858, EC 2.1.1.37). Catalysed by DNA (cytosine-5)-methyltransferase 1: SD837_04115, SD837_12355.
(3) S-Adenosyl-L-homocysteine => L-Homocysteine. S-Adenosyl-L-homocysteine + H2O <=> Adenosine + L-Homocysteine (R00192, EC 3.13.2.1). Catalysed by adenosylhomocysteinase: ahcY (SD837_15190).
(4) L-Serine + L-Homocysteine => L-Cystathionine. L-Serine + L-Homocysteine <=> L-Cystathionine + H2O (R01290, EC 4.2.1.22). Catalysed by cystathionine beta-synthase: SD837_15250.

Further reactions:
5-Methyltetrahydrofolate <=> Tetrahydrofolate. 5-Methyltetrahydrofolate + L-Homocysteine <=> Tetrahydrofolate + L-Methionine (R00946, EC 2.1.1.13). Catalysed by methionine synthase / methylenetetrahydrofolate reductase (NADH): SD837_15260.
Dihydrofolate <=> Tetrahydrofolate. Tetrahydrofolate + NAD+ <=> Dihydrofolate + NADH + H+ (R00936, EC 1.5.1.3). Catalysed by dihydrofolate reductase: SD837_06735.
Dihydrofolate <=> Tetrahydrofolate. Tetrahydrofolate + NADP+ <=> Dihydrofolate + NADPH + H+ (R00939, EC 1.5.1.3). Catalysed by dihydrofolate reductase: SD837_06735.
5,10-Methylenetetrahydrofolate <=> Tetrahydrofolate. 5,10-Methylenetetrahydrofolate + dUMP + NADPH + H+ <=> Tetrahydrofolate + dTMP + NADP+ (R06613, EC 2.1.1.148). Catalysed by thymidylate synthase (FAD): SD837_05070.
5,10-Methylenetetrahydrofolate => 5-Methyltetrahydrofolate. 5-Methyltetrahydrofolate + NAD+ <=> 5,10-Methylenetetrahydrofolate + NADH + H+ (R07168, EC 1.5.1.54). Catalysed by methylenetetrahydrofolate reductase (NADH): SD837_14560; methionine synthase / methylenetetrahydrofolate reductase (NADH): SD837_15260.
Folinic acid => 5,10-Methenyltetrahydrofolate. ATP + Folinic acid + H+ <=> ADP + Orthophosphate + 5,10-Methenyltetrahydrofolate (R02301, EC 6.3.3.2). Catalysed by 5-formyltetrahydrofolate cyclo-ligase: SD837_07410.
5,10-Methenyltetrahydrofolate => Tetrahydrofolate. 5'-Phosphoribosylglycinamide + 5,10-Methenyltetrahydrofolate + H2O <=> 5'-Phosphoribosyl-N-formylglycinamide + Tetrahydrofolate (R04326, EC 2.1.2.2). Catalysed by phosphoribosylglycinamide formyltransferase 1: SD837_03355.
10-Formyltetrahydrofolate <=> Tetrahydrofolate. 10-Formyltetrahydrofolate + 5'-Phosphoribosylglycinamide <=> Tetrahydrofolate + 5'-Phosphoribosyl-N-formylglycinamide (R04325, EC 2.1.2.2). Catalysed by phosphoribosylglycinamide formyltransferase 1: SD837_03355.
10-Formyltetrahydrofolate <=> Tetrahydrofolate. 10-Formyltetrahydrofolate + 1-(5'-Phosphoribosyl)-5-amino-4-imidazolecarboxamide <=> Tetrahydrofolate + 1-(5'-Phosphoribosyl)-5-formamido-4-imidazolecarboxamide (R04560, EC 2.1.2.3). Catalysed by phosphoribosylaminoimidazolecarboxamide formyltransferase / IMP cyclohydrolase: SD837_01835.
Folate => Tetrahydrofolate. Tetrahydrofolate + 2 NAD+ <=> Folate + 2 NADH + 2 H+ (R00937, EC 1.5.1.3). Catalysed by dihydrofolate reductase: SD837_06735.
Folate => Tetrahydrofolate. Tetrahydrofolate + 2 NADP+ <=> Folate + 2 NADPH + 2 H+ (R00940, EC 1.5.1.3). Catalysed by dihydrofolate reductase: SD837_06735.
Folate <=> Dihydrofolate. Dihydrofolate + NAD+ <=> Folate + NADH + H+ (R02235, EC 1.5.1.3). Catalysed by dihydrofolate reductase: SD837_06735.
Folate <=> Dihydrofolate. Dihydrofolate + NADP+ <=> Folate + NADPH + H+ (R02236, EC 1.5.1.3). Catalysed by dihydrofolate reductase: SD837_06735.

The pathway described above: One carbon pool by folate - Candidatus Electrothrix scaldis
KEGG pathway esd00670
Class: Metabolism > Metabolism of cofactors and vitamins

Modules complete in this genome:
Methionine degradation (M00035)
C1-unit interconversion, prokaryotes (M00140)
